Cytokinins-O-glucoside biosynthesis

Organism: Picea abies
Source: Plant Reactome R-PAB-1119473; GO: cytokinin biosynthetic process (GO:0009691)

Inferred computationally, by protein orthology, from the curated rice pathway; names of forms and residue numbers follow that pathway's proteins.

Parent pathway: Hormone signaling, transport, and metabolism

Steps (the source gives no order):

Step 1. trans-zeatin+UDP-D-glucose->trans-zeatin-O-glucoside+UDP
Inputs: trans-zeatin + UDP-Glc
Outputs: trans-zeatin-O-glucoside + UDP
Takes place in: cytosol
Enzyme or catalyst: Trans-zeatin O-beta-D-glucosyltransferase, trans-zeatin O-beta-D-glucosyltransferase activity (EC 2.4.1.203)
Where:
  UDP-Glc = UDP-alpha-D-glucose(2-)
  Trans-zeatin O-beta-D-glucosyltransferase = any of Homologues of UDP-glucoronosyl and UDP-glucosyl transferase (LOC_OS02G11640.1), Homologues of UDP-glucoronosyl and UDP-glucosyl transferase domain containing protein (LOC_OS07G13660.1), Homologues of cytokinin-O-glucosyltransferase 2 (LOC_OS02G28900.1)
  Homologues of UDP-glucoronosyl and UDP-glucosyl transferase (LOC_OS02G11640.1) = any of MA_103636g0020, MA_11273g0020, MA_10434729g0020, MA_158042g0010, MA_11273g0010, MA_901161g0010, MA_495649g0010, MA_104361g0010, MA_10436818g0010, MA_10426914g0010, MA_127040g0010, MA_183236g0010, MA_9188108g0010, MA_10435730g0010, MA_10425895g0020, MA_41382g0010, MA_159942g0010, MA_5882773g0010, MA_70127g0010, MA_10155866g0010, MA_22936g0010, MA_5905908g0010, MA_103506g0010, MA_705145g0010, MA_10433869g0010
  Homologues of UDP-glucoronosyl and UDP-glucosyl transferase domain containing protein (LOC_OS07G13660.1) = any of MA_834081g0010, MA_1443g0010
  Homologues of cytokinin-O-glucosyltransferase 2 (LOC_OS02G28900.1) = any of MA_10284226g0010, MA_6422g0010, MA_4906g0020, MA_95435g0010, MA_10436276g0010, MA_10143270g0010, MA_9514701g0010, MA_10426068g0010, MA_281794g0010, MA_10165844g0010, MA_167603g0010, MA_10426668g0010, MA_10427096g0010, MA_167774g0010, MA_22116g0010, MA_28597g0010, MA_10436413g0010, MA_186971g0010, MA_167914g0010, MA_9029785g0010, MA_10436276g0020, MA_101997g0010, MA_243g0020, MA_119297g0010, MA_101628g0010, MA_10431252g0010, MA_10436413g0020, MA_94043g0020, MA_207926g0010, MA_10434089g0010, MA_224931g0010, MA_10426068g0020, MA_10426668g0020, MA_10434089g0020, MA_158653g0010, MA_9536718g0010

Step 2. dihydrozeatin+UDP-D-glucose->dihydrozeatin-O-glucoside+UDP
Inputs: dihydrozeatin + UDP-Glc
Outputs: dihydrozeatin-O-glucoside + UDP
Takes place in: cytosol
Enzyme or catalyst: Trans-zeatin O-beta-D-glucosyltransferase, glycosyltransferase activity (EC 2.4)

Step 3. cis-zeatin+UDP-D-glucose->cis-zeatin-O-glucoside+UDP
Inputs: cis-zeatin + UDP-Glc
Outputs: cis-zeatin-O-glucoside + UDP
Takes place in: cytosol
Enzyme or catalyst: Trans-zeatin O-beta-D-glucosyltransferase, cis-zeatin O-beta-D-glucosyltransferase activity (EC 2.4.1.215)

Step 4. dihydrozeatin-9-N-glucoside+UDP-D-glucose->dihydrozeatin-9-N-glucoside-O-glucoside+UDP
Inputs: dihydrozeatin-9-N-glucoside + UDP-Glc
Outputs: dihydrozeatin-9-N-glucoside-O-glucoside + UDP
Takes place in: cytosol
Enzyme or catalyst: Trans-zeatin O-beta-D-glucosyltransferase, glycosyltransferase activity (EC 2.4)
Where:
  dihydrozeatin-9-N-glucoside = 9-(alpha-D-glucosyl)dihydrozeatin

Participating genes (63): MA_10143270g0010, MA_10155866g0010, MA_101628g0010, MA_10165844g0010, MA_101997g0010, MA_10284226g0010, MA_103506g0010, MA_103636g0020, MA_10425895g0020, MA_10426068g0010, MA_10426068g0020, MA_10426668g0010, MA_10426668g0020, MA_10426914g0010, MA_10427096g0010, MA_10431252g0010, MA_10433869g0010, MA_10434089g0010, MA_10434089g0020, MA_10434729g0020, MA_10435730g0010, MA_104361g0010, MA_10436276g0010, MA_10436276g0020, MA_10436413g0010, MA_10436413g0020, MA_10436818g0010, MA_11273g0010, MA_11273g0020, MA_119297g0010, MA_127040g0010, MA_1443g0010, MA_158042g0010, MA_158653g0010, MA_159942g0010, MA_167603g0010, MA_167774g0010, MA_167914g0010, MA_183236g0010, MA_186971g0010, MA_207926g0010, MA_22116g0010, MA_224931g0010, MA_22936g0010, MA_243g0020, MA_281794g0010, MA_28597g0010, MA_41382g0010, MA_4906g0020, MA_495649g0010, MA_5882773g0010, MA_5905908g0010, MA_6422g0010, MA_70127g0010, MA_705145g0010, MA_834081g0010, MA_901161g0010, MA_9029785g0010, MA_9188108g0010, MA_94043g0020, MA_9514701g0010, MA_9536718g0010, MA_95435g0010